Fatty acid beta-oxidation in Paramixta manurensis

Class: Lipid metabolism. Proteins placed by automatic annotation (unreviewed entries).

Member: enoyl-CoA hydratase (EC 4.2.1.17); 3-hydroxyacyl-CoA dehydrogenase (EC 1.1.1.35); 3-hydroxybutyryl-CoA epimerase (EC 5.1.2.3). Genes: fadJ (PMPD1_3059, A0A6M8UM63)
  a (3S)-3-hydroxyacyl-CoA = a (2E)-enoyl-CoA + H2O [RHEA:16105]
  a (3S)-3-hydroxyacyl-CoA + NAD(+) = a 3-oxoacyl-CoA + NADH + H(+) [RHEA:22432]
  a 4-saturated-(3S)-3-hydroxyacyl-CoA = a (3E)-enoyl-CoA + H2O [RHEA:20724]
  (3S)-3-hydroxybutanoyl-CoA = (3R)-3-hydroxybutanoyl-CoA [RHEA:21760]
Member: enoyl-CoA hydratase (EC 4.2.1.17); 3-hydroxyacyl-CoA dehydrogenase (EC 1.1.1.35); 3-hydroxybutyryl-CoA epimerase (EC 5.1.2.3); Delta(3)-Delta(2)-enoyl-CoA isomerase (EC 5.3.3.8). Genes: fadB (PMPD1_4214, A0A6M8UEX4)
  a (3S)-3-hydroxyacyl-CoA = a (2E)-enoyl-CoA + H2O [RHEA:16105]
  a (3S)-3-hydroxyacyl-CoA + NAD(+) = a 3-oxoacyl-CoA + NADH + H(+) [RHEA:22432]
  a 4-saturated-(3S)-3-hydroxyacyl-CoA = a (3E)-enoyl-CoA + H2O [RHEA:20724]
  (3S)-3-hydroxybutanoyl-CoA = (3R)-3-hydroxybutanoyl-CoA [RHEA:21760]
  a (3E)-enoyl-CoA = a 4-saturated (2E)-enoyl-CoA [RHEA:45228]
  a (3Z)-enoyl-CoA = a 4-saturated (2E)-enoyl-CoA [RHEA:45900]
Member: long-chain-acyl-CoA dehydrogenase (EC 1.3.8.8); medium-chain acyl-CoA dehydrogenase (EC 1.3.8.7). Genes: PMPD1_1006 (A0A6M8U8Z1)
  a long-chain 2,3-saturated fatty acyl-CoA + oxidized [electron-transfer flavoprotein] + H(+) = a long-chain (2E)-enoyl-CoA + reduced [electron-transfer flavoprotein] [RHEA:17721]
  a medium-chain 2,3-saturated fatty acyl-CoA + oxidized [electron-transfer flavoprotein] + H(+) = a medium-chain (2E)-enoyl-CoA + reduced [electron-transfer flavoprotein] [RHEA:14477]
Member: acetyl-CoA C-acyltransferase (EC 2.3.1.16). Genes: fadA (PMPD1_4215, A0A6M8UE21), fadI (PMPD1_3060, A0A6M8USE5)
  an acyl-CoA + acetyl-CoA = a 3-oxoacyl-CoA + CoA [RHEA:21564]
